Organism: Paenibacillus glacialis. Proteins placed by automatic annotation (unreviewed entries).

Sub-pathway: CoA from (R)-pantothenate
Step 1 of 5: pantothenate kinase (EC 2.7.1.33). Genes: coaX (PGLA_11315, A0A168L064)
  (R)-pantothenate + ATP = (R)-4'-phosphopantothenate + ADP + H(+) [RHEA:16373]
Step 3 of 5: phosphopantothenoylcysteine decarboxylase (EC 4.1.1.36); phosphopantothenate--cysteine ligase (CTP) (EC 6.3.2.5). Genes: coaBC (PGLA_23045, A0A168D259)
  N-[(R)-4-phosphopantothenoyl]-L-cysteine + H(+) = (R)-4'-phosphopantetheine + CO2 [RHEA:16793]
  (R)-4'-phosphopantothenate + L-cysteine + CTP = N-[(R)-4-phosphopantothenoyl]-L-cysteine + CMP + diphosphate + H(+) [RHEA:19397]
Step 4 of 5: pantetheine-phosphate adenylyltransferase (EC 2.7.7.3). Genes: coaD (PGLA_09010, A0A168LGU3)
  (R)-4'-phosphopantetheine + ATP + H(+) = 3'-dephospho-CoA + diphosphate [RHEA:19801]
Step 5 of 5: dephospho-CoA kinase (EC 2.7.1.24). Genes: coaE (PGLA_09765, A0A168LE99)
  3'-dephospho-CoA + ATP = ADP + CoA + H(+) [RHEA:18245]

Pathway: coenzyme A biosynthesis (cofactor biosynthesis) in Paenibacillus glacialis.
